FMN biosynthesis in Ooceraea biroi

Class: Cofactor biosynthesis. Proteins placed by automatic annotation (unreviewed entries).

Sub-pathway: FMN from riboflavin (ATP route)
Step 1 of 1: riboflavin kinase (EC 2.7.1.26). Genes: X777_14793 (A0A026WU72)
  riboflavin + ATP = FMN + ADP + H(+) [RHEA:14357]
